Organism: Pantoea conspicua. Proteins placed by automatic annotation (unreviewed entries).

Sub-pathway: glutaryl-CoA from L-lysine
Step 6 of 6: dihydrolipoyllysine-residue succinyltransferase (EC 2.3.1.61). Genes: HA41_03805 (A0A1X1C0V6)
  N(6)-[(R)-dihydrolipoyl]-L-lysyl-[protein] + succinyl-CoA = N(6)-[(R)-S(8)-succinyldihydrolipoyl]-L-lysyl-[protein] + CoA [RHEA:15213]

Pathway: L-lysine degradation via saccharopine pathway (amino-acid degradation) in Pantoea conspicua.
